MapMan bin: Phytohormone action > signalling peptides > CRP (cysteine-rich-peptide) category > RALF/RALFL-peptide activity > RALF/RALFL-precursor polypeptide
Species: Sorghum bicolor
Database: MapMan bin assignment (PLAZA 5.0)
Identifier: 11.10.2.4.1
Parent bin: Phytohormone action > signalling peptides > CRP (cysteine-rich-peptide) category > RALF/RALFL-peptide activity

Genes assigned to this bin (14):
- LOC110433392 (uncharacterized LOC110433392)
- LOC8055731 (protein RALF-like 33)
- LOC8057913 (rapid alkalinization factor)
- LOC8059410 (rapid alkalinization factor)
- LOC8059411 (protein RALF-like 22)
- LOC8066312 (protein RALF-like 22)
- LOC8074427 (protein RALF-like 1)
- LOC8074479 (rapid alkalinization factor)
- LOC8075348 (rapid alkalinization factor)
- LOC8080511 (protein RALF-like 33)
- LOC8082667 (protein RALF-like 33)
- Sobic.002G084200
- Sobic.003G061700
- Sobic.005G204300
